Reactions with no subsystem in Lachancea thermotolerans (part 11 of 18)
Subsystem of ecModel_batch_improved (Yeast-Species-GEMs, ec_Lachancea_thermotolerans_GEM), a genome-scale metabolic model of Lachancea thermotolerans. It holds 3504 reactions and 642 genes.

reaction | equation | compartment | EC | gene rule | PMID
draw_prot_C5E208 | 28.8137 prot_pool -> prot_C5E208 | cytoplasm | - | C5E208_LACTC | -
draw_prot_C5E209 | 40.2593 prot_pool -> prot_C5E209 | cytoplasm | - | C5E209_LACTC | -
draw_prot_C5E211 | 24.024 prot_pool -> prot_C5E211 | cytoplasm | - | C5E211_LACTC | -
draw_prot_C5E222 | 33.6596 prot_pool -> prot_C5E222 | cytoplasm | - | C5E222_LACTC | -
draw_prot_C5E278 | 46.2798 prot_pool -> prot_C5E278 | cytoplasm | - | C5E278_LACTC | -
draw_prot_C5E297 | 206.434 prot_pool -> prot_C5E297 | cytoplasm | - | C5E297_LACTC | -
draw_prot_C5E2G7 | 46.538 prot_pool -> prot_C5E2G7 | cytoplasm | - | C5E2G7_LACTC | -
draw_prot_C5E2I9 | 60.4906 prot_pool -> prot_C5E2I9 | cytoplasm | - | C5E2I9_LACTC | -
draw_prot_C5E2M5 | 64.9736 prot_pool -> prot_C5E2M5 | cytoplasm | - | C5E2M5_LACTC | -
draw_prot_C5E2N6 | 68.2549 prot_pool -> prot_C5E2N6 | cytoplasm | - | C5E2N6_LACTC | -
draw_prot_C5E2N9 | 39.6828 prot_pool -> prot_C5E2N9 | cytoplasm | - | C5E2N9_LACTC | -
draw_prot_C5E2P3 | 128.923 prot_pool -> prot_C5E2P3 | cytoplasm | - | C5E2P3_LACTC | -
draw_prot_C5E2Q2 | 55.7744 prot_pool -> prot_C5E2Q2 | cytoplasm | - | C5E2Q2_LACTC | -
draw_prot_C5E2R7 | 16.9049 prot_pool -> prot_C5E2R7 | cytoplasm | - | C5E2R7_LACTC | -
5-hydroxyisourate amidohydrolase (No1) | H2O + 5-hydroxyisourate + 1.1574e-05 prot_C5E2R7 -> H+ + 5-hydroxy-2-oxo-4-ureido-2,5-dihydro-1H-imidazole-5-carboxylate | cytoplasm | - | C5E2R7_LACTC | -
draw_prot_C5E2T4 | 102.308 prot_pool -> prot_C5E2T4 | cytoplasm | - | C5E2T4_LACTC | -
draw_prot_C5E2U5 | 53.174 prot_pool -> prot_C5E2U5 | cytoplasm | - | C5E2U5_LACTC | -
draw_prot_C5E2X8 | 13.2912 prot_pool -> prot_C5E2X8 | cytoplasm | - | C5E2X8_LACTC | -
draw_prot_C5E304 | 34.7442 prot_pool -> prot_C5E304 | cytoplasm | - | C5E304_LACTC | -
urate:oxygen oxidoreductase (No1) | H2O + oxygen + urate + 1.5347e-05 prot_C5E304 -> hydrogen peroxide + 5-hydroxyisourate | cytoplasm | - | C5E304_LACTC | -
draw_prot_C5E341 | 61.2461 prot_pool -> prot_C5E341 | cytoplasm | - | C5E341_LACTC | -
draw_prot_C5E343 | 54.2905 prot_pool -> prot_C5E343 | cytoplasm | - | C5E343_LACTC | -
draw_prot_C5E375 | 33.7276 prot_pool -> prot_C5E375 | cytoplasm | - | C5E375_LACTC | -
draw_prot_C5E3B7 | 46.5226 prot_pool -> prot_C5E3B7 | cytoplasm | - | C5E3B7_LACTC | -
draw_prot_C5E3C4 | 39.0534 prot_pool -> prot_C5E3C4 | cytoplasm | - | C5E3C4_LACTC | -
draw_prot_C5E3D1 | 33.3009 prot_pool -> prot_C5E3D1 | cytoplasm | - | C5E3D1_LACTC | -
draw_prot_C5E3D3 | 59.6445 prot_pool -> prot_C5E3D3 | cytoplasm | - | C5E3D3_LACTC | -
draw_prot_C5E3F8 | 38.3134 prot_pool -> prot_C5E3F8 | cytoplasm | - | C5E3F8_LACTC | -
draw_prot_C5E3H6 | 44.5908 prot_pool -> prot_C5E3H6 | cytoplasm | - | C5E3H6_LACTC | -
draw_prot_C5E3J8 | 28.9709 prot_pool -> prot_C5E3J8 | cytoplasm | - | C5E3J8_LACTC | -
draw_prot_C5E3K6 | 23.2474 prot_pool -> prot_C5E3K6 | cytoplasm | - | C5E3K6_LACTC | -
draw_prot_C5E3L8 | 32.8195 prot_pool -> prot_C5E3L8 | cytoplasm | - | C5E3L8_LACTC | -
draw_prot_C5E3M7 | 82.8437 prot_pool -> prot_C5E3M7 | cytoplasm | - | C5E3M7_LACTC | -
draw_prot_C5E3N4 | 80.9222 prot_pool -> prot_C5E3N4 | cytoplasm | - | C5E3N4_LACTC | -
ADP-ribose 2,3-cyclic phosphodiesterase | 2',3'-cyclic AMP + H+ + H2O -> adenosine 2'-phosphate | cytoplasm | 3.1.4.37 | C5E1Z8_LACTC | -
alkaline phosphatase | adenosine 2'-phosphate + H2O -> adenosine + phosphate | cytoplasm | 3.1.3.- | - | -
Adenosine- 2'-Monophosphate transport in via proton symport (reversible) | adenosine 2'-phosphate [cytoplasm] + H+ [cytoplasm] -> H+ [extracellular] + adenosine 2'-phosphate [extracellular] | several | - | - | -
Adenosine- 2'-Monophosphate transport in via proton symport | H+ [extracellular] + adenosine 2'-phosphate [extracellular] -> adenosine 2'-phosphate [cytoplasm] + H+ [cytoplasm] | several | - | - | -
D-arabinose 1-dehydrogenase (NAD) | D-arabinose + NAD -> D-arabinono-1,4-lactone + H+ + NADH | cytoplasm | 1.1.1.116 | C5DGW6_LACTC | -
deoxyhypusine synthase, cytosolic/mitochondrial | H2O [cytoplasm] + spermidine [cytoplasm] + ubiquinone-6 [mitochondrion] -> 4-aminobutanal [cytoplasm] + trimethylenediamine [cytoplasm] + ubiquinol-6 [mitochondrion] | several | 2.5.1.46 | C5E3L9_LACTC | -
4-aminobutanal transport | 4-aminobutanal [cytoplasm] -> 4-aminobutanal [mitochondrion] | several | - | - | -
4-aminobutanal transport (reversible) | 4-aminobutanal [mitochondrion] -> 4-aminobutanal [cytoplasm] | several | - | - | -
4-aminobutanal:NAD+ 1-oxidoreductase; 4-aminobutyraldehyde:NAD+ oxidoreductase | 4-aminobutanal + H2O + NAD -> gamma-aminobutyrate + 2 H+ + NADH | cytoplasm | 1.2.1.3 | C5DGE1_LACTC | -
geranylgeranyltranstransferase | geranylgeranyl diphosphate + isopentenyl diphosphate -> diphosphate + pentaprenyl diphosphate | cytoplasm | - | - | -
pentaprenyl diphosphate transport | pentaprenyl diphosphate [cytoplasm] -> pentaprenyl diphosphate [mitochondrion] | several | - | - | -
pentaprenyl diphosphate transport (reversible) | pentaprenyl diphosphate [mitochondrion] -> pentaprenyl diphosphate [cytoplasm] | several | - | - | -
glutathione peroxidase, mitochondria | 2 glutathione + hydrogen peroxide -> glutathione disulfide + 2 H2O | mitochondrion | - | C5DIF2_LACTC | -
glutathione peroxidase, mitochondria (reversible) | glutathione disulfide + 2 H2O -> 2 glutathione + hydrogen peroxide | mitochondrion | - | C5DIF2_LACTC | -
L-asparaginase | H2O + L-asparagine -> ammonium + L-aspartate | extracellular | 3.5.1.1 | C5E3N2_LACTC | -
spontaneous cis-aconitate(3-) to trans-aconitate | cis-aconitate -> trans-aconitate | mitochondrion | - | - | -
spontaneous cis-aconitate(3-) to trans-aconitate (reversible) | trans-aconitate -> cis-aconitate | mitochondrion | - | - | -
spontaneous cis-aconitate(3-) to trans-aconitate | cis-aconitate -> trans-aconitate | cytoplasm | - | - | -
spontaneous cis-aconitate(3-) to trans-aconitate (reversible) | trans-aconitate -> cis-aconitate | cytoplasm | - | - | -
xanthine phosphoribosyltransferase | 9H-xanthine + PRPP -> diphosphate + xanthosine-5-phosphate | cytoplasm | 2.4.2.- | C5DFT2_LACTC | -
3-hydroxyacyl-thioester dehydratase (trans-but-2-enoyl-ACP) | 3-hydroxybutanoyl-ACP -> H2O + trans-but-2-enoyl-ACP | mitochondrion | 4.2.1.- | C5E3L7_LACTC | -
3-hydroxyacyl-thioester dehydratase (trans-but-2-enoyl-ACP) (reversible) | H2O + trans-but-2-enoyl-ACP -> 3-hydroxybutanoyl-ACP | mitochondrion | 4.2.1.- | C5E3L7_LACTC | -
3-hydroxyacyl-thioester dehydratase (trans-hex-2-enoyl-ACP) | 3-hydroxyhexanoyl-ACP -> H2O + trans-hex-2-enoyl-ACP | mitochondrion | 4.2.1.- | C5E3L7_LACTC | -
3-hydroxyacyl-thioester dehydratase (trans-hex-2-enoyl-ACP) (reversible) | H2O + trans-hex-2-enoyl-ACP -> 3-hydroxyhexanoyl-ACP | mitochondrion | 4.2.1.- | C5E3L7_LACTC | -
3-hydroxyacyl-thioester dehydratase (trans-oct-2-enoyl-ACP) | 3-hydroxyoctanoyl-ACP -> H2O + trans-oct-2-enoyl-ACP | mitochondrion | 4.2.1.- | C5E3L7_LACTC | -
3-hydroxyacyl-thioester dehydratase (trans-oct-2-enoyl-ACP) (reversible) | H2O + trans-oct-2-enoyl-ACP -> 3-hydroxyoctanoyl-ACP | mitochondrion | 4.2.1.- | C5E3L7_LACTC | -
fatty-acid--CoA ligase (behenate), ER membrane | CoA + ATP + behenate -> docosanoyl-CoA + AMP + diphosphate | endoplasmic reticulum membrane | - | C5DEC7_LACTC | -
fatty-acid--CoA ligase (behenate), ER membrane (reversible) | docosanoyl-CoA + AMP + diphosphate -> CoA + ATP + behenate | endoplasmic reticulum membrane | - | C5DEC7_LACTC | -
docosanoyl-CoA transport, cytoplasm-ER membrane (reversible) | docosanoyl-CoA [endoplasmic reticulum membrane] -> docosanoyl-CoA [cytoplasm] | several | - | - | -
docosanoyl-CoA transport, cytoplasm-ER membrane | docosanoyl-CoA [cytoplasm] -> docosanoyl-CoA [endoplasmic reticulum membrane] | several | - | - | -
docosanoyl-CoA transport, lipid particle-cytoplasm (reversible) | docosanoyl-CoA [cytoplasm] -> docosanoyl-CoA [lipid particle] | several | - | - | -
docosanoyl-CoA transport, lipid particle-cytoplasm | docosanoyl-CoA [lipid particle] -> docosanoyl-CoA [cytoplasm] | several | - | - | -
docosanoyl-CoA transport, cell envelope-cytoplasm (reversible) | docosanoyl-CoA [cytoplasm] -> docosanoyl-CoA [cell envelope] | several | - | - | -
docosanoyl-CoA transport, cell envelope-cytoplasm | docosanoyl-CoA [cell envelope] -> docosanoyl-CoA [cytoplasm] | several | - | - | -
fatty-acid--CoA ligase (behenate), lipid particle (reversible) | diphosphate + AMP + docosanoyl-CoA -> CoA + ATP + behenate | lipid particle | - | C5DEC7_LACTC | -
fatty-acid--CoA ligase (behenate), lipid particle | CoA + ATP + behenate -> diphosphate + AMP + docosanoyl-CoA | lipid particle | - | C5DEC7_LACTC | -
fatty-acid--CoA ligase (lignoceric acid), ER membrane | CoA + ATP + lignoceric acid -> tetracosanoyl-CoA + AMP + diphosphate | endoplasmic reticulum membrane | - | C5DEC7_LACTC | -
fatty-acid--CoA ligase (lignoceric acid), ER membrane (reversible) | tetracosanoyl-CoA + AMP + diphosphate -> CoA + ATP + lignoceric acid | endoplasmic reticulum membrane | - | C5DEC7_LACTC | -
lignoceric acid transport, ER membrane-lipid particle | lignoceric acid [endoplasmic reticulum membrane] -> lignoceric acid [lipid particle] | several | - | - | -
fatty-acid--CoA ligase (lignoceric acid), lipid particle | CoA + ATP + lignoceric acid -> diphosphate + AMP + tetracosanoyl-CoA | lipid particle | - | C5DEC7_LACTC | -
tetracosanoyl-CoA transport, lipid particle-cytoplasm | tetracosanoyl-CoA [lipid particle] -> tetracosanoyl-CoA [cytoplasm] | several | - | - | -
tetracosanoyl-CoA transport | tetracosanoyl-CoA [cytoplasm] -> tetracosanoyl-CoA [endoplasmic reticulum] | several | - | - | -
tetracosanoyl-CoA transport (reversible) | tetracosanoyl-CoA [endoplasmic reticulum] -> tetracosanoyl-CoA [cytoplasm] | several | - | - | -
tetracosanoyl-CoA transport, cytoplasm-ER membrane | tetracosanoyl-CoA [cytoplasm] -> tetracosanoyl-CoA [endoplasmic reticulum membrane] | several | - | - | -
tetracosanoyl-CoA transport, cytoplasm-ER membrane (reversible) | tetracosanoyl-CoA [endoplasmic reticulum membrane] -> tetracosanoyl-CoA [cytoplasm] | several | - | - | -
tetracosanoyl-CoA transport, lipid particle-cytoplasm (reversible) | tetracosanoyl-CoA [cytoplasm] -> tetracosanoyl-CoA [lipid particle] | several | - | - | -
fatty-acid--CoA ligase (lignoceric acid), lipid particle (reversible) | diphosphate + AMP + tetracosanoyl-CoA -> CoA + ATP + lignoceric acid | lipid particle | - | C5DEC7_LACTC | -
lignoceric acid transport, ER membrane-lipid particle (reversible) | lignoceric acid [lipid particle] -> lignoceric acid [endoplasmic reticulum membrane] | several | - | - | -
lignoceric acid transport, ER membrane-ER | lignoceric acid [endoplasmic reticulum membrane] -> lignoceric acid [endoplasmic reticulum] | several | - | - | -
lignoceric acid transport, ER membrane-ER (reversible) | lignoceric acid [endoplasmic reticulum] -> lignoceric acid [endoplasmic reticulum membrane] | several | - | - | -
lignoceric acid transport, cell envelope-ER membrane (reversible) | lignoceric acid [endoplasmic reticulum membrane] -> lignoceric acid [cell envelope] | several | - | - | -
lignoceric acid transport, cell envelope-ER membrane | lignoceric acid [cell envelope] -> lignoceric acid [endoplasmic reticulum membrane] | several | - | - | -
tetracosanoyl-CoA transport, cell envelope-cytoplasm (reversible) | tetracosanoyl-CoA [cytoplasm] -> tetracosanoyl-CoA [cell envelope] | several | - | - | -
tetracosanoyl-CoA transport, cell envelope-cytoplasm | tetracosanoyl-CoA [cell envelope] -> tetracosanoyl-CoA [cytoplasm] | several | - | - | -
fatty-acid--CoA ligase (cerotic acid), ER membrane | CoA + ATP + cerotic acid -> hexacosanoyl-CoA + AMP + diphosphate | endoplasmic reticulum membrane | - | C5DEC7_LACTC | -
fatty-acid--CoA ligase (cerotic acid), ER membrane (reversible) | hexacosanoyl-CoA + AMP + diphosphate -> CoA + ATP + cerotic acid | endoplasmic reticulum membrane | - | C5DEC7_LACTC | -
cerotic acid transport, ER membrane-lipid particle | cerotic acid [endoplasmic reticulum membrane] -> cerotic acid [lipid particle] | several | - | - | -
fatty-acid--CoA ligase (cerotic acid), lipid particle | CoA + ATP + cerotic acid -> diphosphate + AMP + hexacosanoyl-CoA | lipid particle | - | C5DEC7_LACTC | -
hexacosanoyl-CoA transport, lipid particle-cytoplasm | hexacosanoyl-CoA [lipid particle] -> hexacosanoyl-CoA [cytoplasm] | several | - | - | -
hexacosanoyl-CoA transport | hexacosanoyl-CoA [cytoplasm] -> hexacosanoyl-CoA [endoplasmic reticulum] | several | - | - | -
hexacosanoyl-CoA transport (reversible) | hexacosanoyl-CoA [endoplasmic reticulum] -> hexacosanoyl-CoA [cytoplasm] | several | - | - | -
hexacosanoyl-CoA transport, cytoplasm-ER membrane | hexacosanoyl-CoA [cytoplasm] -> hexacosanoyl-CoA [endoplasmic reticulum membrane] | several | - | - | -
hexacosanoyl-CoA transport, cytoplasm-ER membrane (reversible) | hexacosanoyl-CoA [endoplasmic reticulum membrane] -> hexacosanoyl-CoA [cytoplasm] | several | - | - | -
hexacosanoyl-CoA transport, lipid particle-cytoplasm (reversible) | hexacosanoyl-CoA [cytoplasm] -> hexacosanoyl-CoA [lipid particle] | several | - | - | -
fatty-acid--CoA ligase (cerotic acid), lipid particle (reversible) | diphosphate + AMP + hexacosanoyl-CoA -> CoA + ATP + cerotic acid | lipid particle | - | C5DEC7_LACTC | -
cerotic acid transport, ER membrane-lipid particle (reversible) | cerotic acid [lipid particle] -> cerotic acid [endoplasmic reticulum membrane] | several | - | - | -
cerotic acid transport, ER membrane-ER | cerotic acid [endoplasmic reticulum membrane] -> cerotic acid [endoplasmic reticulum] | several | - | - | -
cerotic acid transport, ER membrane-ER (reversible) | cerotic acid [endoplasmic reticulum] -> cerotic acid [endoplasmic reticulum membrane] | several | - | - | -
cerotic acid transport, cell envelope-ER membrane (reversible) | cerotic acid [endoplasmic reticulum membrane] -> cerotic acid [cell envelope] | several | - | - | -
cerotic acid transport, cell envelope-ER membrane | cerotic acid [cell envelope] -> cerotic acid [endoplasmic reticulum membrane] | several | - | - | -
hexacosanoyl-CoA transport, cell envelope-cytoplasm (reversible) | hexacosanoyl-CoA [cytoplasm] -> hexacosanoyl-CoA [cell envelope] | several | - | - | -
hexacosanoyl-CoA transport, cell envelope-cytoplasm | hexacosanoyl-CoA [cell envelope] -> hexacosanoyl-CoA [cytoplasm] | several | - | - | -
PA phosphatase (1-16:0, 2-16:1), Golgi membrane | phosphatidate (1-16:0, 2-16:1) + H2O -> phosphate + diglyceride (1-16:0, 2-16:1) | Golgi membrane | 3.1.3.-, 3.1.3.4 | C5DK49_LACTC | -
PA phosphatase (1-16:0, 2-18:1), Golgi membrane | H2O + phosphatidate (1-16:0, 2-18:1) -> phosphate + diglyceride (1-16:0, 2-18:1) | Golgi membrane | 3.1.3.-, 3.1.3.4 | C5DK49_LACTC | -
PA phosphatase (1-16:1, 2-16:1), Golgi membrane | H2O + phosphatidate (1-16:1, 2-16:1) -> phosphate + diglyceride (1-16:1, 2-16:1) | Golgi membrane | 3.1.3.-, 3.1.3.4 | C5DK49_LACTC | -
PA phosphatase (1-16:1, 2-18:1), Golgi membrane | H2O + phosphatidate (1-16:1, 2-18:1) -> phosphate + diglyceride (1-16:1, 2-18:1) | Golgi membrane | 3.1.3.-, 3.1.3.4 | C5DK49_LACTC | -
PA phosphatase (1-18:0, 2-16:1), Golgi membrane | H2O + phosphatidate (1-18:0, 2-16:1) -> phosphate + diglyceride (1-18:0, 2-16:1) | Golgi membrane | 3.1.3.-, 3.1.3.4 | C5DK49_LACTC | -
PA phosphatase (1-18:0, 2-18:1), Golgi membrane | H2O + phosphatidate (1-18:0, 2-18:1) -> phosphate + diglyceride (1-18:0, 2-18:1) | Golgi membrane | 3.1.3.-, 3.1.3.4 | C5DK49_LACTC | -
PA phosphatase (1-18:1, 2-16:1), Golgi membrane | H2O + phosphatidate (1-18:1, 2-16:1) -> phosphate + diglyceride (1-18:1, 2-16:1) | Golgi membrane | 3.1.3.-, 3.1.3.4 | C5DK49_LACTC | -
PA phosphatase (1-18:1, 2-18:1), Golgi membrane | H2O + phosphatidate (1-18:1, 2-18:1) -> phosphate + diglyceride (1-18:1, 2-18:1) | Golgi membrane | 3.1.3.-, 3.1.3.4 | C5DK49_LACTC | -
lysoPI acyltransferase (1-18:0, 2-16:1), ER membrane | stearoyl-CoA + sn-2-acyl-1-lysophosphatidylinositol (16:1) -> CoA + 1-phosphatidyl-1D-myo-inositol (1-18:0, 2-16:1) | endoplasmic reticulum membrane | 2.3.-.- | C5DEC6_LACTC | -
1-phosphatidyl-1D-myo-inositol (1-18:0, 2-16:1) transport, ER membrane-Golgi membrane | 1-phosphatidyl-1D-myo-inositol (1-18:0, 2-16:1) [endoplasmic reticulum membrane] -> 1-phosphatidyl-1D-myo-inositol (1-18:0, 2-16:1) [Golgi membrane] | several | - | - | -
IPC synthase (PI (1-18:0, 2-16:1) ceramide-1 (C24)) | ceramide-1 (C24) [Golgi] + 1-phosphatidyl-1D-myo-inositol (1-18:0, 2-16:1) [Golgi membrane] -> inositol-P-ceramide A (C24) [Golgi] + diglyceride (1-18:0, 2-16:1) [Golgi membrane] | several | 2.-.-.- | C5DJF9_LACTC and C5DGL3_LACTC | -
inositol-P-ceramide A (C24) [Golgi] SLIME rxn | inositol-P-ceramide A (C24) [Golgi] -> 0.894264 inositol-P-ceramide backbone [Golgi] + 0.284483 C18:0 chain [cytoplasm] + 0.368644 C24:0 chain [cytoplasm] | several | - | - | -
IPC transport | inositol-P-ceramide A (C24) [Golgi] -> inositol-P-ceramide A (C24) [endoplasmic reticulum] | several | - | - | -
IPC transport (reversible) | inositol-P-ceramide A (C24) [endoplasmic reticulum] -> inositol-P-ceramide A (C24) [Golgi] | several | - | - | -
IPC synthase (PI (1-18:0, 2-16:1) ceramide-1 (C26)) | ceramide-1 (C26) [Golgi] + 1-phosphatidyl-1D-myo-inositol (1-18:0, 2-16:1) [Golgi membrane] -> inositol-P-ceramide A (C26) [Golgi] + diglyceride (1-18:0, 2-16:1) [Golgi membrane] | several | 2.-.-.- | C5DJF9_LACTC and C5DGL3_LACTC | -
inositol-P-ceramide A (C26) [Golgi] SLIME rxn | inositol-P-ceramide A (C26) [Golgi] -> 0.922318 inositol-P-ceramide backbone [Golgi] + 0.284483 C18:0 chain [cytoplasm] + 0.396698 C26:0 chain [cytoplasm] | several | - | - | -
IPC transport | inositol-P-ceramide A (C26) [Golgi] -> inositol-P-ceramide A (C26) [endoplasmic reticulum] | several | - | - | -
IPC transport (reversible) | inositol-P-ceramide A (C26) [endoplasmic reticulum] -> inositol-P-ceramide A (C26) [Golgi] | several | - | - | -
IPC synthase (PI (1-18:0, 2-16:1) ceramide-2 (C24)) | ceramide-2 (C24) [Golgi] + 1-phosphatidyl-1D-myo-inositol (1-18:0, 2-16:1) [Golgi membrane] -> inositol-P-ceramide B (C24) [Golgi] + diglyceride (1-18:0, 2-16:1) [Golgi membrane] | several | 2.-.-.- | C5DJF9_LACTC and C5DGL3_LACTC | -
inositol-P-ceramide B (C24) [Golgi] SLIME rxn | inositol-P-ceramide B (C24) [Golgi] -> 0.910264 inositol-P-ceramide backbone [Golgi] + 0.284483 C18:0 chain [cytoplasm] + 0.368644 C24:0 chain [cytoplasm] | several | - | - | -
IPC transport | inositol-P-ceramide B (C24) [Golgi] -> inositol-P-ceramide B (C24) [endoplasmic reticulum] | several | - | - | -
IPC transport (reversible) | inositol-P-ceramide B (C24) [endoplasmic reticulum] -> inositol-P-ceramide B (C24) [Golgi] | several | - | - | -
IPC synthase (PI (1-18:0, 2-16:1) ceramide-2 (C26)) | ceramide-2 (C26) [Golgi] + 1-phosphatidyl-1D-myo-inositol (1-18:0, 2-16:1) [Golgi membrane] -> inositol-P-ceramide B (C26) [Golgi] + diglyceride (1-18:0, 2-16:1) [Golgi membrane] | several | 2.-.-.- | C5DJF9_LACTC and C5DGL3_LACTC | -
inositol-P-ceramide B (C26) [Golgi] SLIME rxn | inositol-P-ceramide B (C26) [Golgi] -> 0.938317 inositol-P-ceramide backbone [Golgi] + 0.284483 C18:0 chain [cytoplasm] + 0.396698 C26:0 chain [cytoplasm] | several | - | - | -
IPC transport | inositol-P-ceramide B (C26) [Golgi] -> inositol-P-ceramide B (C26) [endoplasmic reticulum] | several | - | - | -
IPC transport (reversible) | inositol-P-ceramide B (C26) [endoplasmic reticulum] -> inositol-P-ceramide B (C26) [Golgi] | several | - | - | -
1-phosphatidyl-1D-myo-inositol (1-18:0, 2-16:1) transport, ER membrane-Golgi membrane (reversible) | 1-phosphatidyl-1D-myo-inositol (1-18:0, 2-16:1) [Golgi membrane] -> 1-phosphatidyl-1D-myo-inositol (1-18:0, 2-16:1) [endoplasmic reticulum membrane] | several | - | - | -
1-phosphatidyl-1D-myo-inositol (1-18:0, 2-16:1) transport, ER membrane-vacuolar membrane | 1-phosphatidyl-1D-myo-inositol (1-18:0, 2-16:1) [endoplasmic reticulum membrane] -> 1-phosphatidyl-1D-myo-inositol (1-18:0, 2-16:1) [vacuolar membrane] | several | - | - | -
1-phosphatidyl-1D-myo-inositol (1-18:0, 2-16:1) transport, ER membrane-vacuolar membrane (reversible) | 1-phosphatidyl-1D-myo-inositol (1-18:0, 2-16:1) [vacuolar membrane] -> 1-phosphatidyl-1D-myo-inositol (1-18:0, 2-16:1) [endoplasmic reticulum membrane] | several | - | - | -
1-phosphatidyl-1D-myo-inositol (1-18:0, 2-16:1) transport, ER membrane-cell envelope | 1-phosphatidyl-1D-myo-inositol (1-18:0, 2-16:1) [endoplasmic reticulum membrane] -> 1-phosphatidyl-1D-myo-inositol (1-18:0, 2-16:1) [cell envelope] | several | - | - | -
1-phosphatidyl-1D-myo-inositol (1-18:0, 2-16:1) transport, ER membrane-cell envelope (reversible) | 1-phosphatidyl-1D-myo-inositol (1-18:0, 2-16:1) [cell envelope] -> 1-phosphatidyl-1D-myo-inositol (1-18:0, 2-16:1) [endoplasmic reticulum membrane] | several | - | - | -
1-phosphatidyl-1D-myo-inositol (1-18:0, 2-16:1) transport, ER membrane-nucleus | 1-phosphatidyl-1D-myo-inositol (1-18:0, 2-16:1) [endoplasmic reticulum membrane] -> 1-phosphatidyl-1D-myo-inositol (1-18:0, 2-16:1) [nucleus] | several | - | - | -
1-phosphatidyl-1D-myo-inositol (1-18:0, 2-16:1) transport, ER membrane-nucleus (reversible) | 1-phosphatidyl-1D-myo-inositol (1-18:0, 2-16:1) [nucleus] -> 1-phosphatidyl-1D-myo-inositol (1-18:0, 2-16:1) [endoplasmic reticulum membrane] | several | - | - | -
lysoPI acyltransferase (1-18:0, 2-16:1), ER membrane (reversible) | CoA + 1-phosphatidyl-1D-myo-inositol (1-18:0, 2-16:1) -> stearoyl-CoA + sn-2-acyl-1-lysophosphatidylinositol (16:1) | endoplasmic reticulum membrane | 2.3.-.- | C5DEC6_LACTC | -
lysoPI acyltransferase (1-18:0, 2-18:1), ER membrane | stearoyl-CoA + sn-2-acyl-1-lysophosphatidylinositol (18:1) -> CoA + 1-phosphatidyl-1D-myo-inositol (1-18:0, 2-18:1) | endoplasmic reticulum membrane | 2.3.-.- | C5DEC6_LACTC | -
1-phosphatidyl-1D-myo-inositol (1-18:0, 2-18:1) transport, ER membrane-Golgi membrane | 1-phosphatidyl-1D-myo-inositol (1-18:0, 2-18:1) [endoplasmic reticulum membrane] -> 1-phosphatidyl-1D-myo-inositol (1-18:0, 2-18:1) [Golgi membrane] | several | - | - | -
IPC synthase (PI (1-18:0, 2-18:1) ceramide-1 (C24)) | ceramide-1 (C24) [Golgi] + 1-phosphatidyl-1D-myo-inositol (1-18:0, 2-18:1) [Golgi membrane] -> inositol-P-ceramide A (C24) [Golgi] + diglyceride (1-18:0, 2-18:1) [Golgi membrane] | several | 2.-.-.- | C5DJF9_LACTC and C5DGL3_LACTC | -
IPC synthase (PI (1-18:0, 2-18:1) ceramide-1 (C26)) | ceramide-1 (C26) [Golgi] + 1-phosphatidyl-1D-myo-inositol (1-18:0, 2-18:1) [Golgi membrane] -> inositol-P-ceramide A (C26) [Golgi] + diglyceride (1-18:0, 2-18:1) [Golgi membrane] | several | 2.-.-.- | C5DJF9_LACTC and C5DGL3_LACTC | -
IPC synthase (PI (1-18:0, 2-18:1) ceramide-2 (C24)) | ceramide-2 (C24) [Golgi] + 1-phosphatidyl-1D-myo-inositol (1-18:0, 2-18:1) [Golgi membrane] -> inositol-P-ceramide B (C24) [Golgi] + diglyceride (1-18:0, 2-18:1) [Golgi membrane] | several | 2.-.-.- | C5DJF9_LACTC and C5DGL3_LACTC | -
IPC synthase (PI (1-18:0, 2-18:1) ceramide-2 (C26)) | ceramide-2 (C26) [Golgi] + 1-phosphatidyl-1D-myo-inositol (1-18:0, 2-18:1) [Golgi membrane] -> inositol-P-ceramide B (C26) [Golgi] + diglyceride (1-18:0, 2-18:1) [Golgi membrane] | several | 2.-.-.- | C5DJF9_LACTC and C5DGL3_LACTC | -
1-phosphatidyl-1D-myo-inositol (1-18:0, 2-18:1) transport, ER membrane-Golgi membrane (reversible) | 1-phosphatidyl-1D-myo-inositol (1-18:0, 2-18:1) [Golgi membrane] -> 1-phosphatidyl-1D-myo-inositol (1-18:0, 2-18:1) [endoplasmic reticulum membrane] | several | - | - | -
1-phosphatidyl-1D-myo-inositol (1-18:0, 2-18:1) transport, ER membrane-vacuolar membrane | 1-phosphatidyl-1D-myo-inositol (1-18:0, 2-18:1) [endoplasmic reticulum membrane] -> 1-phosphatidyl-1D-myo-inositol (1-18:0, 2-18:1) [vacuolar membrane] | several | - | - | -
1-phosphatidyl-1D-myo-inositol (1-18:0, 2-18:1) transport, ER membrane-vacuolar membrane (reversible) | 1-phosphatidyl-1D-myo-inositol (1-18:0, 2-18:1) [vacuolar membrane] -> 1-phosphatidyl-1D-myo-inositol (1-18:0, 2-18:1) [endoplasmic reticulum membrane] | several | - | - | -
1-phosphatidyl-1D-myo-inositol (1-18:0, 2-18:1) transport, ER membrane-cell envelope | 1-phosphatidyl-1D-myo-inositol (1-18:0, 2-18:1) [endoplasmic reticulum membrane] -> 1-phosphatidyl-1D-myo-inositol (1-18:0, 2-18:1) [cell envelope] | several | - | - | -
1-phosphatidyl-1D-myo-inositol (1-18:0, 2-18:1) transport, ER membrane-cell envelope (reversible) | 1-phosphatidyl-1D-myo-inositol (1-18:0, 2-18:1) [cell envelope] -> 1-phosphatidyl-1D-myo-inositol (1-18:0, 2-18:1) [endoplasmic reticulum membrane] | several | - | - | -
1-phosphatidyl-1D-myo-inositol (1-18:0, 2-18:1) transport, ER membrane-nucleus | 1-phosphatidyl-1D-myo-inositol (1-18:0, 2-18:1) [endoplasmic reticulum membrane] -> 1-phosphatidyl-1D-myo-inositol (1-18:0, 2-18:1) [nucleus] | several | - | - | -
1-phosphatidyl-1D-myo-inositol (1-18:0, 2-18:1) transport, ER membrane-nucleus (reversible) | 1-phosphatidyl-1D-myo-inositol (1-18:0, 2-18:1) [nucleus] -> 1-phosphatidyl-1D-myo-inositol (1-18:0, 2-18:1) [endoplasmic reticulum membrane] | several | - | - | -
lysoPI acyltransferase (1-18:0, 2-18:1), ER membrane (reversible) | CoA + 1-phosphatidyl-1D-myo-inositol (1-18:0, 2-18:1) -> stearoyl-CoA + sn-2-acyl-1-lysophosphatidylinositol (18:1) | endoplasmic reticulum membrane | 2.3.-.- | C5DEC6_LACTC | -
stearoyl-CoA transport, cytoplasm-ER membrane (reversible) | stearoyl-CoA [endoplasmic reticulum membrane] -> stearoyl-CoA [cytoplasm] | several | - | - | -
stearoyl-CoA transport, cytoplasm-ER membrane | stearoyl-CoA [cytoplasm] -> stearoyl-CoA [endoplasmic reticulum membrane] | several | - | - | -
stearoyl-CoA transport, cytoplasm-lipid particle | stearoyl-CoA [cytoplasm] -> stearoyl-CoA [lipid particle] | several | - | - | -
stearoyl-CoA transport, cytoplasm-lipid particle (reversible) | stearoyl-CoA [lipid particle] -> stearoyl-CoA [cytoplasm] | several | - | - | -
sn-2-acyl-1-lysophosphatidylinositol (18:1) [endoplasmic reticulum membrane] SLIME rxn | sn-2-acyl-1-lysophosphatidylinositol (18:1) [endoplasmic reticulum membrane] -> 0.592621 sn-2-acyl-1-lysophosphatidylinositol backbone [endoplasmic reticulum membrane] + 0.282467 C18:1 chain [cytoplasm] | several | - | - | -
sn-2-acyl-1-lysophosphatidylinositol transport | sn-2-acyl-1-lysophosphatidylinositol backbone [endoplasmic reticulum membrane] -> sn-2-acyl-1-lysophosphatidylinositol backbone [cytoplasm] | several | - | - | -
1-phosphatidyl-1D-myo-inositol (1-18:0, 2-18:1) transport, cytoplasm-ER membrane (reversible) | 1-phosphatidyl-1D-myo-inositol (1-18:0, 2-18:1) [endoplasmic reticulum membrane] -> 1-phosphatidyl-1D-myo-inositol (1-18:0, 2-18:1) [cytoplasm] | several | - | - | -
1-phosphatidyl-1D-myo-inositol (1-18:0, 2-18:1) [cytoplasm] SLIME rxn | 1-phosphatidyl-1D-myo-inositol (1-18:0, 2-18:1) -> 0.865136 1-phosphatidyl-1D-myo-inositol backbone + 0.284483 C18:0 chain + 0.282467 C18:1 chain | cytoplasm | - | - | -
1-phosphatidyl-1D-myo-inositol (1-18:0, 2-18:1) transport, cytoplasm-ER membrane | 1-phosphatidyl-1D-myo-inositol (1-18:0, 2-18:1) [cytoplasm] -> 1-phosphatidyl-1D-myo-inositol (1-18:0, 2-18:1) [endoplasmic reticulum membrane] | several | - | - | -
sn-2-acyl-1-lysophosphatidylinositol (16:1) [endoplasmic reticulum membrane] SLIME rxn | sn-2-acyl-1-lysophosphatidylinositol (16:1) [endoplasmic reticulum membrane] -> 0.564567 sn-2-acyl-1-lysophosphatidylinositol backbone [endoplasmic reticulum membrane] + 0.254413 C16:1 chain [cytoplasm] | several | - | - | -
1-phosphatidyl-1D-myo-inositol (1-18:0, 2-16:1) transport, cytoplasm-ER membrane (reversible) | 1-phosphatidyl-1D-myo-inositol (1-18:0, 2-16:1) [endoplasmic reticulum membrane] -> 1-phosphatidyl-1D-myo-inositol (1-18:0, 2-16:1) [cytoplasm] | several | - | - | -
1-phosphatidyl-1D-myo-inositol (1-18:0, 2-16:1) [cytoplasm] SLIME rxn | 1-phosphatidyl-1D-myo-inositol (1-18:0, 2-16:1) -> 0.837082 1-phosphatidyl-1D-myo-inositol backbone + 0.254413 C16:1 chain + 0.284483 C18:0 chain | cytoplasm | - | - | -
1-phosphatidyl-1D-myo-inositol (1-18:0, 2-16:1) transport, cytoplasm-ER membrane | 1-phosphatidyl-1D-myo-inositol (1-18:0, 2-16:1) [cytoplasm] -> 1-phosphatidyl-1D-myo-inositol (1-18:0, 2-16:1) [endoplasmic reticulum membrane] | several | - | - | -
PI 3,5-P2 phosphatase (1-16:0, 2-16:1), vacuolar membrane | H2O + 1-phosphatidyl-1D-myo-inositol 3,5-bisphosphate (1-16:0, 2-16:1) -> phosphate + 1-phosphatidyl-1D-myo-inositol 3-phosphate (1-16:0, 2-16:1) | vacuolar membrane | 3.1.3.- | C5DFD3_LACTC and C5DJW0_LACTC | -
1-phosphatidyl-1D-myo-inositol 3-phosphate (1-16:0, 2-16:1) transport, vacuolar membrane-ER membrane | 1-phosphatidyl-1D-myo-inositol 3-phosphate (1-16:0, 2-16:1) [vacuolar membrane] -> 1-phosphatidyl-1D-myo-inositol 3-phosphate (1-16:0, 2-16:1) [endoplasmic reticulum membrane] | several | - | - | -
1-phosphatidyl-1D-myo-inositol 3-phosphate (1-16:0, 2-16:1) transport, vacuolar membrane-ER membrane (reversible) | 1-phosphatidyl-1D-myo-inositol 3-phosphate (1-16:0, 2-16:1) [endoplasmic reticulum membrane] -> 1-phosphatidyl-1D-myo-inositol 3-phosphate (1-16:0, 2-16:1) [vacuolar membrane] | several | - | - | -
1-phosphatidyl-1D-myo-inositol 3-phosphate (1-16:0, 2-16:1) transport, vacuolar membrane-Golgi membrane | 1-phosphatidyl-1D-myo-inositol 3-phosphate (1-16:0, 2-16:1) [vacuolar membrane] -> 1-phosphatidyl-1D-myo-inositol 3-phosphate (1-16:0, 2-16:1) [Golgi membrane] | several | - | - | -
1-phosphatidyl-1D-myo-inositol 3-phosphate (1-16:0, 2-16:1) transport, vacuolar membrane-Golgi membrane (reversible) | 1-phosphatidyl-1D-myo-inositol 3-phosphate (1-16:0, 2-16:1) [Golgi membrane] -> 1-phosphatidyl-1D-myo-inositol 3-phosphate (1-16:0, 2-16:1) [vacuolar membrane] | several | - | - | -
PI 3,5-P2 phosphatase (1-16:1, 2-16:1), vacuolar membrane | H2O + 1-phosphatidyl-1D-myo-inositol 3,5-bisphosphate (1-16:1, 2-16:1) -> phosphate + 1-phosphatidyl-1D-myo-inositol 3-phosphate (1-16:1, 2-16:1) | vacuolar membrane | 3.1.3.- | C5DFD3_LACTC and C5DJW0_LACTC | -
1-phosphatidyl-1D-myo-inositol 3-phosphate (1-16:1, 2-16:1) transport, vacuolar membrane-ER membrane | 1-phosphatidyl-1D-myo-inositol 3-phosphate (1-16:1, 2-16:1) [vacuolar membrane] -> 1-phosphatidyl-1D-myo-inositol 3-phosphate (1-16:1, 2-16:1) [endoplasmic reticulum membrane] | several | - | - | -
1-phosphatidyl-1D-myo-inositol 3-phosphate (1-16:1, 2-16:1) transport, vacuolar membrane-ER membrane (reversible) | 1-phosphatidyl-1D-myo-inositol 3-phosphate (1-16:1, 2-16:1) [endoplasmic reticulum membrane] -> 1-phosphatidyl-1D-myo-inositol 3-phosphate (1-16:1, 2-16:1) [vacuolar membrane] | several | - | - | -
1-phosphatidyl-1D-myo-inositol 3-phosphate (1-16:1, 2-16:1) transport, vacuolar membrane-Golgi membrane | 1-phosphatidyl-1D-myo-inositol 3-phosphate (1-16:1, 2-16:1) [vacuolar membrane] -> 1-phosphatidyl-1D-myo-inositol 3-phosphate (1-16:1, 2-16:1) [Golgi membrane] | several | - | - | -
1-phosphatidyl-1D-myo-inositol 3-phosphate (1-16:1, 2-16:1) transport, vacuolar membrane-Golgi membrane (reversible) | 1-phosphatidyl-1D-myo-inositol 3-phosphate (1-16:1, 2-16:1) [Golgi membrane] -> 1-phosphatidyl-1D-myo-inositol 3-phosphate (1-16:1, 2-16:1) [vacuolar membrane] | several | - | - | -
PI 3,5-P2 phosphatase (1-18:0, 2-16:1), vacuolar membrane | H2O + 1-phosphatidyl-1D-myo-inositol 3,5-bisphosphate (1-18:0, 2-16:1) -> phosphate + 1-phosphatidyl-1D-myo-inositol 3-phosphate (1-18:0, 2-16:1) | vacuolar membrane | 3.1.3.- | C5DFD3_LACTC and C5DJW0_LACTC | -
1-phosphatidyl-1D-myo-inositol 3-phosphate (1-18:0, 2-16:1) transport, vacuolar membrane-ER membrane | 1-phosphatidyl-1D-myo-inositol 3-phosphate (1-18:0, 2-16:1) [vacuolar membrane] -> 1-phosphatidyl-1D-myo-inositol 3-phosphate (1-18:0, 2-16:1) [endoplasmic reticulum membrane] | several | - | - | -
1-phosphatidyl-1D-myo-inositol 3-phosphate (1-18:0, 2-16:1) transport, vacuolar membrane-ER membrane (reversible) | 1-phosphatidyl-1D-myo-inositol 3-phosphate (1-18:0, 2-16:1) [endoplasmic reticulum membrane] -> 1-phosphatidyl-1D-myo-inositol 3-phosphate (1-18:0, 2-16:1) [vacuolar membrane] | several | - | - | -
1-phosphatidyl-1D-myo-inositol 3-phosphate (1-18:0, 2-16:1) transport, vacuolar membrane-Golgi membrane | 1-phosphatidyl-1D-myo-inositol 3-phosphate (1-18:0, 2-16:1) [vacuolar membrane] -> 1-phosphatidyl-1D-myo-inositol 3-phosphate (1-18:0, 2-16:1) [Golgi membrane] | several | - | - | -
1-phosphatidyl-1D-myo-inositol 3-phosphate (1-18:0, 2-16:1) transport, vacuolar membrane-Golgi membrane (reversible) | 1-phosphatidyl-1D-myo-inositol 3-phosphate (1-18:0, 2-16:1) [Golgi membrane] -> 1-phosphatidyl-1D-myo-inositol 3-phosphate (1-18:0, 2-16:1) [vacuolar membrane] | several | - | - | -
PI 3,5-P2 phosphatase (1-18:1, 2-16:1), vacuolar membrane | H2O + 1-phosphatidyl-1D-myo-inositol 3,5-bisphosphate (1-18:1, 2-16:1) -> phosphate + 1-phosphatidyl-1D-myo-inositol 3-phosphate (1-18:1, 2-16:1) | vacuolar membrane | 3.1.3.- | C5DFD3_LACTC and C5DJW0_LACTC | -
1-phosphatidyl-1D-myo-inositol 3-phosphate (1-18:1, 2-16:1) transport, vacuolar membrane-ER membrane | 1-phosphatidyl-1D-myo-inositol 3-phosphate (1-18:1, 2-16:1) [vacuolar membrane] -> 1-phosphatidyl-1D-myo-inositol 3-phosphate (1-18:1, 2-16:1) [endoplasmic reticulum membrane] | several | - | - | -
1-phosphatidyl-1D-myo-inositol 3-phosphate (1-18:1, 2-16:1) transport, vacuolar membrane-ER membrane (reversible) | 1-phosphatidyl-1D-myo-inositol 3-phosphate (1-18:1, 2-16:1) [endoplasmic reticulum membrane] -> 1-phosphatidyl-1D-myo-inositol 3-phosphate (1-18:1, 2-16:1) [vacuolar membrane] | several | - | - | -
1-phosphatidyl-1D-myo-inositol 3-phosphate (1-18:1, 2-16:1) transport, vacuolar membrane-Golgi membrane | 1-phosphatidyl-1D-myo-inositol 3-phosphate (1-18:1, 2-16:1) [vacuolar membrane] -> 1-phosphatidyl-1D-myo-inositol 3-phosphate (1-18:1, 2-16:1) [Golgi membrane] | several | - | - | -
1-phosphatidyl-1D-myo-inositol 3-phosphate (1-18:1, 2-16:1) transport, vacuolar membrane-Golgi membrane (reversible) | 1-phosphatidyl-1D-myo-inositol 3-phosphate (1-18:1, 2-16:1) [Golgi membrane] -> 1-phosphatidyl-1D-myo-inositol 3-phosphate (1-18:1, 2-16:1) [vacuolar membrane] | several | - | - | -
PI 3,5-P2 phosphatase (1-16:0, 2-18:1), vacuolar membrane | H2O + 1-phosphatidyl-1D-myo-inositol 3,5-bisphosphate (1-16:0, 2-18:1) -> phosphate + 1-phosphatidyl-1D-myo-inositol 3-phosphate (1-16:0, 2-18:1) | vacuolar membrane | 3.1.3.- | C5DFD3_LACTC and C5DJW0_LACTC | -
1-phosphatidyl-1D-myo-inositol 3-phosphate (1-16:0, 2-18:1) transport, vacuolar membrane-ER membrane | 1-phosphatidyl-1D-myo-inositol 3-phosphate (1-16:0, 2-18:1) [vacuolar membrane] -> 1-phosphatidyl-1D-myo-inositol 3-phosphate (1-16:0, 2-18:1) [endoplasmic reticulum membrane] | several | - | - | -
1-phosphatidyl-1D-myo-inositol 3-phosphate (1-16:0, 2-18:1) transport, vacuolar membrane-ER membrane (reversible) | 1-phosphatidyl-1D-myo-inositol 3-phosphate (1-16:0, 2-18:1) [endoplasmic reticulum membrane] -> 1-phosphatidyl-1D-myo-inositol 3-phosphate (1-16:0, 2-18:1) [vacuolar membrane] | several | - | - | -
1-phosphatidyl-1D-myo-inositol 3-phosphate (1-16:0, 2-18:1) transport, vacuolar membrane-Golgi membrane | 1-phosphatidyl-1D-myo-inositol 3-phosphate (1-16:0, 2-18:1) [vacuolar membrane] -> 1-phosphatidyl-1D-myo-inositol 3-phosphate (1-16:0, 2-18:1) [Golgi membrane] | several | - | - | -
1-phosphatidyl-1D-myo-inositol 3-phosphate (1-16:0, 2-18:1) transport, vacuolar membrane-Golgi membrane (reversible) | 1-phosphatidyl-1D-myo-inositol 3-phosphate (1-16:0, 2-18:1) [Golgi membrane] -> 1-phosphatidyl-1D-myo-inositol 3-phosphate (1-16:0, 2-18:1) [vacuolar membrane] | several | - | - | -
PI 3,5-P2 phosphatase (1-16:1, 2-18:1), vacuolar membrane | H2O + 1-phosphatidyl-1D-myo-inositol 3,5-bisphosphate (1-16:1, 2-18:1) -> phosphate + 1-phosphatidyl-1D-myo-inositol 3-phosphate (1-16:1, 2-18:1) | vacuolar membrane | 3.1.3.- | C5DFD3_LACTC and C5DJW0_LACTC | -
1-phosphatidyl-1D-myo-inositol 3-phosphate (1-16:1, 2-18:1) transport, vacuolar membrane-ER membrane | 1-phosphatidyl-1D-myo-inositol 3-phosphate (1-16:1, 2-18:1) [vacuolar membrane] -> 1-phosphatidyl-1D-myo-inositol 3-phosphate (1-16:1, 2-18:1) [endoplasmic reticulum membrane] | several | - | - | -
1-phosphatidyl-1D-myo-inositol 3-phosphate (1-16:1, 2-18:1) transport, vacuolar membrane-ER membrane (reversible) | 1-phosphatidyl-1D-myo-inositol 3-phosphate (1-16:1, 2-18:1) [endoplasmic reticulum membrane] -> 1-phosphatidyl-1D-myo-inositol 3-phosphate (1-16:1, 2-18:1) [vacuolar membrane] | several | - | - | -
1-phosphatidyl-1D-myo-inositol 3-phosphate (1-16:1, 2-18:1) transport, vacuolar membrane-Golgi membrane | 1-phosphatidyl-1D-myo-inositol 3-phosphate (1-16:1, 2-18:1) [vacuolar membrane] -> 1-phosphatidyl-1D-myo-inositol 3-phosphate (1-16:1, 2-18:1) [Golgi membrane] | several | - | - | -